Pathway: Lipoic acid metabolism - Sphingomonas daechungensis
KEGG pathway sdh00785
Organism: Sphingomonas daechungensis (Prokaryotes > Bacteria > Alphaproteobacteria > Sphingomonas)
Derived from the reference map by orthology, which does not show that the pathway is active here.
Only part of this genome's gene assignments is listed here.
Class: Metabolism > Metabolism of cofactors and vitamins

Pyruvate oxidation, pyruvate => acetyl-CoA (module M00307, complete in this genome)
1. Pyruvate + Thiamin diphosphate => 2-(alpha-Hydroxyethyl)thiamine diphosphate. Pyruvate + Thiamin diphosphate <=> 2-(alpha-Hydroxyethyl)thiamine diphosphate + CO2 (R00014, EC 1.2.4.1). Catalysed by pyruvate dehydrogenase E1 component subunit alpha: pdhA (H9L15_10845); pyruvate dehydrogenase E1 component subunit beta: H9L15_10840.
2. 2-(alpha-Hydroxyethyl)thiamine diphosphate + Enzyme N6-(lipoyl)lysine <=> [Dihydrolipoyllysine-residue acetyltransferase] S-acetyldihydrolipoyllysine + Thiamin diphosphate (R03270, EC 1.2.4.1). Catalysed by pyruvate dehydrogenase E1 component subunit alpha: pdhA; pyruvate dehydrogenase E1 component subunit beta: H9L15_10840.
3. [Dihydrolipoyllysine-residue acetyltransferase] S-acetyldihydrolipoyllysine => Acetyl-CoA + Enzyme N6-(dihydrolipoyl)lysine. Acetyl-CoA + Enzyme N6-(dihydrolipoyl)lysine <=> CoA + [Dihydrolipoyllysine-residue acetyltransferase] S-acetyldihydrolipoyllysine (R02569, EC 2.3.1.12). Catalysed by pyruvate dehydrogenase E2 component (dihydrolipoyllysine-residue acetyltransferase): H9L15_02615.
- Alternative to steps 1-3: Pyruvate => Acetyl-CoA. Pyruvate + CoA + NAD+ <=> Acetyl-CoA + CO2 + NADH + H+ (R00209, EC 1.2.1.104). Catalysed by pyruvate dehydrogenase E1 component subunit alpha: pdhA; pyruvate dehydrogenase E1 component subunit beta: H9L15_10840; dihydrolipoyl dehydrogenase: lpdA (H9L15_02600); pyruvate dehydrogenase E2 component (dihydrolipoyllysine-residue acetyltransferase): H9L15_02615.
4. Enzyme N6-(dihydrolipoyl)lysine <=> Enzyme N6-(lipoyl)lysine. Enzyme N6-(dihydrolipoyl)lysine + NAD+ <=> Enzyme N6-(lipoyl)lysine + NADH + H+ (R07618, EC 1.8.1.4). Catalysed by dihydrolipoyl dehydrogenase: lpdA.

Glycine cleavage system (module M00621, partly present)
1. Glycine + Lipoylprotein => [Protein]-S8-aminomethyldihydrolipoyllysine + CO2. Reaction R03425.
2. [Protein]-S8-aminomethyldihydrolipoyllysine + Tetrahydrofolate <=> Dihydrolipoylprotein + 5,10-Methylenetetrahydrofolate + Ammonia (R04125, EC 2.1.2.10). Catalysed by glycine cleavage system T protein (aminomethyltransferase): gcvT (H9L15_15670).
3. Dihydrolipoylprotein <=> Lipoylprotein. Dihydrolipoylprotein + NAD+ <=> Lipoylprotein + NADH + H+ (R03815, EC 1.8.1.4). Catalysed by dihydrolipoyl dehydrogenase: lpdA.
4. From the substrate of step 2: Glycine + Tetrahydrofolate => Ammonia + 5,10-Methylenetetrahydrofolate. Glycine + Tetrahydrofolate + NAD+ <=> 5,10-Methylenetetrahydrofolate + Ammonia + CO2 + NADH + H+ (R01221, EC 1.4.1.27). Catalysed by dihydrolipoyl dehydrogenase: lpdA; glycine cleavage system T protein (aminomethyltransferase): gcvT.

Further reactions
- Links Enzyme N6-(dihydrolipoyl)lysine + 2-Methylpropanoyl-CoA and [Dihydrolipoyllysine-residue (2-methylpropanoyl)transferase] S-(2-methylpropanoyl)dihydrolipoyllysine. 2-Methylpropanoyl-CoA + Enzyme N6-(dihydrolipoyl)lysine <=> CoA + [Dihydrolipoyllysine-residue (2-methylpropanoyl)transferase] S-(2-methylpropanoyl)dihydrolipoyllysine (R02662, EC 2.3.1.168). Catalysed by 2-oxoisovalerate dehydrogenase E2 component (dihydrolipoyl transacylase): H9L15_14900.
- Links Enzyme N6-(dihydrolipoyl)lysine + (S)-2-Methylbutanoyl-CoA and [Dihydrolipoyllysine-residue (2-methylpropanoyl)transferase] S-(2-methylbutanoyl)dihydrolipoyllysine. (S)-2-Methylbutanoyl-CoA + Enzyme N6-(dihydrolipoyl)lysine <=> CoA + [Dihydrolipoyllysine-residue (2-methylpropanoyl)transferase] S-(2-methylbutanoyl)dihydrolipoyllysine (R03174, EC 2.3.1.168). Catalysed by 2-oxoisovalerate dehydrogenase E2 component (dihydrolipoyl transacylase): H9L15_14900.
- Links Enzyme N6-(dihydrolipoyl)lysine + 3-Methylbutanoyl-CoA and [Dihydrolipoyllysine-residue (2-methylpropanoyl)transferase] S-(3-methylbutanoyl)dihydrolipoyllysine. 3-Methylbutanoyl-CoA + Enzyme N6-(dihydrolipoyl)lysine <=> CoA + [Dihydrolipoyllysine-residue (2-methylpropanoyl)transferase] S-(3-methylbutanoyl)dihydrolipoyllysine (R04097, EC 2.3.1.168). Catalysed by 2-oxoisovalerate dehydrogenase E2 component (dihydrolipoyl transacylase): H9L15_14900.
- Links Thiamin diphosphate + 3-Methyl-2-oxobutanoic acid and 2-Methyl-1-hydroxypropyl-ThPP. 3-Methyl-2-oxobutanoic acid + Thiamin diphosphate <=> 2-Methyl-1-hydroxypropyl-ThPP + CO2 (R07599, EC 1.2.4.4). Catalysed by 2-oxoisovalerate dehydrogenase E1 component subunit alpha: H9L15_14890.
- Links 2-Methyl-1-hydroxypropyl-ThPP + Enzyme N6-(lipoyl)lysine and Thiamin diphosphate + [Dihydrolipoyllysine-residue (2-methylpropanoyl)transferase] S-(2-methylpropanoyl)dihydrolipoyllysine. 2-Methyl-1-hydroxypropyl-ThPP + Enzyme N6-(lipoyl)lysine <=> [Dihydrolipoyllysine-residue (2-methylpropanoyl)transferase] S-(2-methylpropanoyl)dihydrolipoyllysine + Thiamin diphosphate (R07600, EC 1.2.4.4). Catalysed by 2-oxoisovalerate dehydrogenase E1 component subunit alpha: H9L15_14890.
- Links Thiamin diphosphate + 4-Methyl-2-oxopentanoate and 3-Methyl-1-hydroxybutyl-ThPP. 4-Methyl-2-oxopentanoate + Thiamin diphosphate <=> 3-Methyl-1-hydroxybutyl-ThPP + CO2 (R07601, EC 1.2.4.4). Catalysed by 2-oxoisovalerate dehydrogenase E1 component subunit alpha: H9L15_14890.
- Links 3-Methyl-1-hydroxybutyl-ThPP + Enzyme N6-(lipoyl)lysine and Thiamin diphosphate + [Dihydrolipoyllysine-residue (2-methylpropanoyl)transferase] S-(3-methylbutanoyl)dihydrolipoyllysine. 3-Methyl-1-hydroxybutyl-ThPP + Enzyme N6-(lipoyl)lysine <=> [Dihydrolipoyllysine-residue (2-methylpropanoyl)transferase] S-(3-methylbutanoyl)dihydrolipoyllysine + Thiamin diphosphate (R07602, EC 1.2.4.4). Catalysed by 2-oxoisovalerate dehydrogenase E1 component subunit alpha: H9L15_14890.
- Links Thiamin diphosphate + (S)-3-Methyl-2-oxopentanoic acid and 2-Methyl-1-hydroxybutyl-ThPP. (S)-3-Methyl-2-oxopentanoic acid + Thiamin diphosphate <=> 2-Methyl-1-hydroxybutyl-ThPP + CO2 (R07603, EC 1.2.4.4). Catalysed by 2-oxoisovalerate dehydrogenase E1 component subunit alpha: H9L15_14890.
- Links 2-Methyl-1-hydroxybutyl-ThPP + Enzyme N6-(lipoyl)lysine and Thiamin diphosphate + [Dihydrolipoyllysine-residue (2-methylpropanoyl)transferase] S-(2-methylbutanoyl)dihydrolipoyllysine. 2-Methyl-1-hydroxybutyl-ThPP + Enzyme N6-(lipoyl)lysine <=> [Dihydrolipoyllysine-residue (2-methylpropanoyl)transferase] S-(2-methylbutanoyl)dihydrolipoyllysine + Thiamin diphosphate (R07604, EC 1.2.4.4). Catalysed by 2-oxoisovalerate dehydrogenase E1 component subunit alpha: H9L15_14890.
- [Dihydrolipoyllysine-residue succinyltransferase] S-glutaryldihydrolipoyllysine => Enzyme N6-(dihydrolipoyl)lysine + Glutaryl-CoA. Glutaryl-CoA + Enzyme N6-(dihydrolipoyl)lysine <=> CoA + [Dihydrolipoyllysine-residue succinyltransferase] S-glutaryldihydrolipoyllysine (R02571, EC 2.3.1.61). Catalysed by 2-oxoglutarate dehydrogenase E2 component (dihydrolipoamide succinyltransferase): H9L15_12830.
- [Dihydrolipoyllysine-residue succinyltransferase] S-succinyldihydrolipoyllysine => Succinyl-CoA + Enzyme N6-(dihydrolipoyl)lysine. Succinyl-CoA + Enzyme N6-(dihydrolipoyl)lysine <=> CoA + [Dihydrolipoyllysine-residue succinyltransferase] S-succinyldihydrolipoyllysine (R02570, EC 2.3.1.61). Catalysed by 2-oxoglutarate dehydrogenase E2 component (dihydrolipoamide succinyltransferase): H9L15_12830.

Modules complete in this genome
- Pyruvate oxidation, pyruvate => acetyl-CoA (M00307)
